# Peroxisome - Tenebrio molitor (yellow mealworm)
KEGG pathway tmol04146
Organism: Tenebrio molitor (yellow mealworm) (Eukaryotes > Animals > Insects > Coleoptera)
Genes are placed on KEGG's reference pathway by orthology. The organism may not use every step.
Only part of this genome's gene assignments is listed here.
Class: Cellular Processes > Transport and catabolism

Interactions and regulation (reference wiring, genes placed by orthology):
- Pex1 is linked to Pex6 (relation type not given).
- Pex7 is linked to 138126887 [PEX5] (relation type not given).
- 138126887 [PEX5] is linked to Pex14 (relation type not given).
- Pex13 is linked to Pex14 (relation type not given).

Genes:
- 138140196: xanthine dehydrogenase-like [K00106; EC 1.17.1.4, 1.17.3.2]
- 138140197: xanthine dehydrogenase-like [K00106; EC 1.17.1.4, 1.17.3.2]
- 138126181: peroxisomal acyl-coenzyme A oxidase 3 isoform X1 [K00232; EC 1.3.3.6]
- Daao1 (138141591): D-aspartate oxidase [K00272; EC 1.4.3.1]
- Daao2 (138136064): D-amino-acid oxidase [K00273; EC 1.4.3.3]
- 138131861: carnitine O-acetyltransferase [K00624; EC 2.3.1.7]
- Dhap-at (138122803): glyceronephosphate O-acyltransferase [K00649; EC 2.3.1.42]
- Agps (138138127): alkyldihydroxyacetonephosphate synthase [K00803; EC 2.5.1.26]
- 138126211: alanine--glyoxylate aminotransferase-like [K00830; EC 2.6.1.44, 2.6.1.45, 2.6.1.51]
- 138126213: alanine--glyoxylate aminotransferase-like [K00830; EC 2.6.1.44, 2.6.1.45, 2.6.1.51]
- 138126652: alanine--glyoxylate aminotransferase-like [K00830; EC 2.6.1.44, 2.6.1.45, 2.6.1.51]
- 138137787: alanine--glyoxylate aminotransferase-like isoform X1 [K00830; EC 2.6.1.44, 2.6.1.45, 2.6.1.51]
- Mvk (138128854): mevalonate kinase [K00869; EC 2.7.1.36]
- Hmgcl (138140447): hydroxymethylglutaryl-CoA lyase [K01640; EC 4.1.3.4]
- Amacr (138130645): alpha-methylacyl-CoA racemase [K01796; EC 5.1.99.4]
- Acsl (138130631): long-chain-fatty-acid---CoA ligase [K01897; EC 6.2.1.3]
- 138138206: long-chain-fatty-acid---CoA ligase [K01897; EC 6.2.1.3]
- Cat (138122713): catalase-like [K03781; EC 1.11.1.6]
- 138136733: catalase-like isoform X1 [K03781; EC 1.11.1.6]
- Sod2 (138138470): superoxide dismutase, Fe-Mn family [K04564; EC 1.15.1.1]
- 138126428: superoxide dismutase [Cu-Zn] 5-like [K04565; EC 1.15.1.1]
- ABCD (138129225): ATP-binding cassette, subfamily D (ALD), member 2 [K05676; EC 7.6.2.4]
- Pmp70 (138126702): ATP-binding cassette, subfamily D (ALD), member 3 [K05677; EC 7.6.2.4]
- 138131699: peroxin-2 [K06664; EC 2.3.2.27, 2.3.2.36]
- 138134612: dehydrogenase/reductase SDR family member 4-like isoform X1 [K11147; EC 1.1.-.-]
- Prx5 (138132966): peroxiredoxin 5 [K11187; EC 1.11.1.24]
- Hao (138130474): (S)-2-hydroxy-acid oxidase [K11517; EC 1.1.3.15]
- Hacl (138138240): 2-hydroxyacyl-CoA lyase [K12261; EC 4.1.2.63]
- 138122635: (3R)-3-hydroxyacyl-CoA dehydrogenase / 3a,7a,12a-trihydroxy-5b-cholest-24-enoyl-CoA hydratase / enoyl-CoA hydratase 2 [K12405; EC 1.1.1.-, 4.2.1.107, 4.2.1.119]
- Pmvk (138134983): phosphomevalonate kinase [K13273; EC 2.7.4.2]
- Pex16 (138134143): peroxin-16 [K13335]
- Pex3 (138122074): peroxin-3 [K13336]
- Pex19 (138127917): peroxin-19 [K13337]
- Pex1 (138132193): peroxin-1 [K13338; EC 3.6.4.-]
- Pex6 (138123115): peroxin-6 [K13339; EC 3.6.4.-]
- Pex7 (138126494): peroxin-7 [K13341]
- 138126887: peroxin-5 [K13342]
- Pex14 (138127352): peroxin-14 [K13343]
- Pex13 (138124056): peroxin-13 [K13344]
- Pex12 (138128301): peroxin-12 [K13345]
- 138134468: peroxin-10 [K13346; EC 2.3.2.27]
- 138127145: peroxisomal membrane protein 2 [K13347]
- 138135745: Mpv17-like protein [K13349]
- Pex11ab (138125095): peroxin-11B [K13352]
- Pex11c (138136826): peroxin-11C [K13353]
- PMP34 (138124502): solute carrier family 25 (peroxisomal adenine nucleotide transporter), member 17 [K13354]
- 138139580: acyl-coenzyme A diphosphatase NUDT19, mitochondrial [K13355; EC 3.6.1.77]
